Calvin-Benson-Bassham cycle in Corynebacterium pseudopelargi
Subsystem of Corynebacterium-Pseudopelargi (paromita98/RECONSTRUCTION-OF-GENOME-SCALE-METABOLIC-MODEL), a genome-scale metabolic model of Corynebacterium pseudopelargi. It holds 24 reactions and 7 genes.

- H2O + D-fructose-1,6-bisphosphate → Phosphate + D-fructose-6-phosphate in the cytosol. D-Fructose-1,6-bisphosphate 1-phosphohydrolase (EC 3.1.3.11), encoded by NZ_CP033898_1_1565803_1566744. KEGG R00762; MetaNetX MNXR106670.
- D-fructose-6-phosphate + Glyceraldehyde3-phosphate ⇌ D-Xylulose5-phosphate + D-Erythrose4-phosphate in the cytosol. D-Fructose 6-phosphate:D-glyceraldehyde-3-phosphate glycolaldehyde transferase (EC 2.2.1.1), encoded by NZ_CP033898_1_1148086_1146065. KEGG R01067; MetaNetX MNXR106812.
- D-Ribulose5-phosphate ⇌ D-Xylulose5-phosphate in the cytosol. D-Ribulose-5-phosphate 3-epimerase (EC 5.1.3.1), no gene assigned. KEGG R01529; MetaNetX MNXR104083.
- Glyceraldehyde3-phosphate + Sedoheptulose7-phosphate ⇌ ribose-5-phosphate + D-Xylulose5-phosphate in the cytosol. Sedoheptulose-7-phosphate:D-glyceraldehyde-3-phosphate glycolaldehyde transferase (EC 2.2.1.1), encoded by NZ_CP033898_1_1148086_1146065. MetaNetX MNXR107105.
- ribose-5-phosphate ⇌ D-Ribulose5-phosphate in the cytosol. D-ribose-5-phosphate aldose-ketose-isomerase (EC 5.3.1.6), encoded by NZ_CP033898_1_543142_543579. MetaNetX MNXR106809.
- alpha-D-Ribose 5-phosphate ⇌ D-Ribulose5-phosphate in the cytosol. D-ribose-5-phosphate aldose-ketose-isomerase (EC 5.3.1.6), encoded by NZ_CP033898_1_543142_543579.
- ribose-5-phosphate + Aminofructose 6-phosphate ⇌ Sedoheptulose7-phosphate + Iminoerythrose 4-phosphate in the cytosol. sedoheptulose-7-phosphate:D-glyceraldehyde-3-phosphate glycolaldehydetransferase (EC 2.2.1.1), encoded by NZ_CP033898_1_1148086_1146065. MetaNetX MNXR110376.
- TPP + Sedoheptulose7-phosphate ⇌ ribose-5-phosphate + 2-(1,2-Dihydroxyethyl)-TPP in the cytosol. D-Sedoheptulose-7-phosphate:thiamin diphosphate glycolaldehydetransferase (EC 2.2.1.1), encoded by NZ_CP033898_1_1148086_1146065. MetaNetX MNXR110600.
- TPP + D-Xylulose5-phosphate ⇌ Glyceraldehyde3-phosphate + 2-(1,2-Dihydroxyethyl)-TPP in the cytosol. D-xylulose-5-phosphate:thiamin diphosphate glycolaldehydetransferase (EC 2.2.1.1), encoded by NZ_CP033898_1_1148086_1146065. KEGG R06861; MetaNetX MNXR110598.
- Glyceraldehyde3-phosphate ⇌ Glycerone-phosphate in the cytosol. D-glyceraldehyde-3-phosphate aldose-ketose-isomerase (EC 5.3.1.1), encoded by NZ_CP033898_1_1140176_1140943. KEGG R01015; MetaNetX MNXR104918.
- D-fructose-1,6-bisphosphate ⇌ Glycerone-phosphate + Glyceraldehyde3-phosphate in the cytosol. D-fructose-1,6-bisphosphate D-glyceraldehyde-3-phosphate-lyase (glycerone-phosphate-forming) (EC 4.1.2.13, 4.1.2.7), no gene assigned. KEGG R01068; MetaNetX MNXR99459.
- Sedoheptulose 1,7-bisphosphate ⇌ Glycerone-phosphate + D-Erythrose4-phosphate in the cytosol. Sedoheptulose 1,7-bisphosphate D-glyceraldehyde-3-phosphate-lyase (EC 4.1.2.13, 4.1.2.7), no gene assigned. KEGG R01829; MetaNetX MNXR99461.
- D-fructose-1-phosphate ⇌ Glycerone-phosphate + D-Glyceraldehyde in the cytosol. D-Fructose 1-phosphate D-glyceraldehyde-3-phosphate-lyase (EC 4.1.2.13, 4.1.2.7), no gene assigned. KEGG R02568; MetaNetX MNXR99460.
- 1,6-di-O-phosphonato-beta-D-fructofuranose ⇌ Glycerone-phosphate + Glyceraldehyde3-phosphate in the cytosol. beta-D-fructose-1,6-bisphosphate D-glyceraldehyde-3-phosphate-lyase (glycerone-phosphate-forming) (EC 4.1.2.13, 4.1.2.7), no gene assigned.
- Glyceraldehyde3-phosphate + Sedoheptulose7-phosphate ⇌ D-Xylulose5-phosphate + alpha-D-Ribose 5-phosphate in the cytosol. Sedoheptulose-7-phosphate:D-glyceraldehyde-3-phosphate glycolaldehyde transferase (EC 2.2.1.1), encoded by NZ_CP033898_1_1148086_1146065.
- Glyceraldehyde3-phosphate + 6-O-phosphonato-beta-D-fructofuranose ⇌ D-Xylulose5-phosphate + D-Erythrose4-phosphate in the cytosol. beta-D-Fructose 6-phosphate:D-glyceraldehyde-3-phosphate glycolaldehyde transferase (EC 2.2.1.1), encoded by NZ_CP033898_1_1148086_1146065.
- Aminofructose 6-phosphate + alpha-D-Ribose 5-phosphate ⇌ Sedoheptulose7-phosphate + Iminoerythrose 4-phosphate in the cytosol. sedoheptulose-7-phosphate:D-glyceraldehyde-3-phosphate glycolaldehydetransferase (EC 2.2.1.1), encoded by NZ_CP033898_1_1148086_1146065.
- TPP + Sedoheptulose7-phosphate ⇌ 2-(1,2-Dihydroxyethyl)-TPP + alpha-D-Ribose 5-phosphate in the cytosol. D-Sedoheptulose-7-phosphate:thiamin diphosphate glycolaldehydetransferase (EC 2.2.1.1), encoded by NZ_CP033898_1_1148086_1146065.
- ATP + 3-Phosphoglycerate ⇌ ADP + 1,3-Bisphospho-D-glycerate in the cytosol. ATP:3-phospho-D-glycerate 1-phosphotransferase (EC 2.7.2.3), encoded by NZ_CP033898_1_1138894_1140102. KEGG R01512; MetaNetX MNXR102538.
- H+ + NADPH + 1,3-Bisphospho-D-glycerate → Phosphate + NADP + Glyceraldehyde3-phosphate in the cytosol. D-Glyceraldehyde-3-phosphate:NADP+ oxidoreductase(phosphorylating) (EC 1.2.1.13), encoded by NZ_CP033898_1_1609410_1610819. KEGG R01063; MetaNetX MNXR100041.
- H2O + Sedoheptulose 1,7-bisphosphate → Phosphate + Sedoheptulose7-phosphate in the cytosol. Sedoheptulose 1,7-bisphosphate 1-phosphohydrolase (EC 3.1.3.37), encoded by NZ_CP033898_1_1565800_1566738. KEGG R01845; MetaNetX MNXR104279.
- H2O + 1,6-di-O-phosphonato-beta-D-fructofuranose → Phosphate + 6-O-phosphonato-beta-D-fructofuranose in the cytosol. beta-D-Fructose 1,6-bisphosphate 1-phosphohydrolase (EC 3.1.3.11), encoded by NZ_CP033898_1_1565803_1566744.
- H2O + 1,6-di-O-phosphonato-beta-D-fructofuranose → Phosphate + D-fructose-6-phosphate in the cytosol. Fructose-bisphosphatase (EC 3.1.3.11), encoded by NZ_CP033898_1_1565803_1566744.
- L-ribulose-5-phosphate ⇌ L-Xylulose 5-phosphate in the cytosol. Ribulose Phosphate 3 Epimerase (EC 5.1.3.1), no gene assigned.

Genes: NZ_CP033898_1_1565803_1566744, NZ_CP033898_1_1140176_1140943, NZ_CP033898_1_543142_543579, NZ_CP033898_1_1609410_1610819, NZ_CP033898_1_1148086_1146065, NZ_CP033898_1_1138894_1140102, NZ_CP033898_1_1565800_1566738